Pentose phosphate pathway in Naumannella cuiyingiana

Class: Carbohydrate degradation. Proteins placed by automatic annotation (unreviewed entries).

Sub-pathway: D-glyceraldehyde 3-phosphate and beta-D-fructose 6-phosphate from D-ribose 5-phosphate and D-xylulose 5-phosphate (non-oxidative stage)
Step 2 of 3: transaldolase (EC 2.2.1.2). Genes: tal (GGQ54_002727, A0A7Z0DAX8)
  D-sedoheptulose 7-phosphate + D-glyceraldehyde 3-phosphate = D-erythrose 4-phosphate + beta-D-fructose 6-phosphate [RHEA:17053]

Sub-pathway: D-ribulose 5-phosphate from D-glucose 6-phosphate (oxidative stage)
Step 1 of 3: glucose-6-phosphate dehydrogenase (NADP(+)) (EC 1.1.1.49); glucose-6-phosphate dehydrogenase [NAD(P)(+)] (EC 1.1.1.363). Genes: zwf (GGQ54_002547, A0A7Z0DAL1), zwf (GGQ54_002726, A0A7Z0DBA0), zwf (GGQ54_001288, A0A7Z0IKP4)
  D-glucose 6-phosphate + NADP(+) = 6-phospho-D-glucono-1,5-lactone + NADPH + H(+) [RHEA:15841]
Step 2 of 3: 6-phosphogluconolactonase (EC 3.1.1.31). Genes: pgl (GGQ54_002724, A0A7Z0DAT3)
  6-phospho-D-glucono-1,5-lactone + H2O = 6-phospho-D-gluconate + H(+) [RHEA:12556]
Step 3 of 3: phosphogluconate dehydrogenase (NADP(+)-dependent, decarboxylating) (EC 1.1.1.44). Genes: GGQ54_000381 (A0A7Z0D6H5)
  6-phospho-D-gluconate + NADP(+) = D-ribulose 5-phosphate + CO2 + NADPH [RHEA:10116]
